pyrimidine deoxyribonucleotides de novo biosynthesis II

Organism: Miscanthus sinensis
Source: MsinensisCyc enzyme list, placed on PMN pathways by enzyme name (computationally predicted pathway/genome database)

Reaction steps:
1. formate + CTP + H+ => dCTP + CO2 + H2O (EC 1.1.98.6; RXN0-723)
   no enzyme is linked to this step in the database
2. H+ + H2O + dCTP => ammonium + dUTP (EC 3.5.4.13; DCTP-DEAM-RXN)
   no enzyme is linked to this step in the database
3. formate + UTP + H+ => dUTP + CO2 + H2O (EC 1.1.98.6; RXN0-724)
   no enzyme is linked to this step in the database
4. dUTP + H2O => H+ + dUMP + diphosphate (EC 3.6.1.23, 3.6.1.9; DUTP-PYROP-RXN)
   enzyme: dUTP diphosphatase, encoded by Misin02G125100, Misin01G130300
   follows step 2
5. a 5,10-methylenetetrahydrofolate + dUMP => dTMP + a 7,8-dihydrofolate (EC 2.1.1.45; THYMIDYLATESYN-RXN)
   enzyme: thymidylate synthase, encoded by Misin15G010400, Misin10G091200, Misin14G021500, Misin09G122300
6. ATP + dTMP => ADP + dTDP (EC 2.7.4.12, 2.7.4.13, 2.7.4.9; DTMPKI-RXN)
   enzyme: dTMP kinase, encoded by Misin05G146600, Misin04G374500, Misin03G361700, Misin17G068000
7. ATP + dTDP => ADP + dTTP (EC 2.7.4.6; DTDPKIN-RXN)
   no enzyme is linked to this step in the database

Genes (10): Misin02G125100, Misin01G130300, Misin15G010400, Misin10G091200, Misin14G021500, Misin09G122300, Misin05G146600, Misin04G374500, Misin03G361700, Misin17G068000

Identifier: PWY-7187
Pathway class: Pyrimidine Deoxyribonucleotide De Novo Biosynthesis
Part of: superpathway of pyrimidine deoxyribonucleotides de novo biosynthesis (E. coli)
Linked pathways: dCTP -> pyrimidine deoxyribonucleotides de novo biosynthesis I
Evidence in the reference record: experimental
